Organism: Brassica rapa ssp. Pekinensis
Source: ChinesecabbageCyc enzyme list, placed on PMN pathways by enzyme name (computationally predicted pathway/genome database)

Reactions in order:
1. H+ + trans-cinnamate + dioxygen + NADPH => H2O + NADP+ + 2-coumarate (EC 1.14.13.14)
   no enzyme is linked to this step in the database
2. UDP-α-D-glucose + 2-coumarate => H+ + trans-β-D-glucosyl-2-hydroxycinnamate + UDP (EC 2.4.1.114)
   enzyme: o-coumarate glucosyltransferase, encoded by BRAA10G024470.3.5C
3. trans-β-D-glucosyl-2-hydroxycinnamate => cis-β-D-glucosyl-2-hydroxycinnamate (EC 5.2.1)
   no enzyme is linked to this step in the database
4. cis-β-D-glucosyl-2-hydroxycinnamate + H2O => coumarinate + D-glucopyranose (EC 3.2.1.21)
   no enzyme is linked to this step in the database
5. H+ + coumarinate => coumarin + H2O (spontaneous)

Genes (1): BRAA10G024470.3.5C

This is the pathway coumarin biosynthesis (via 2-coumarate)

Identifier: PWY-5176
Pathway class: Coumarins Biosynthesis
Linked pathways: trans-cinnamate -> phenylpropanoid biosynthesis, initial reactions
Evidence in the reference record: experimental
References: PMID 15579073, 16472213, 15579072, 4153528, 13917373, 16661155, 14458750, 13753452, 5921806, 16656000, 5836500, 16662108, 13673026

Summary (from the reference record of this pathway):
ARACYC The presence of this pathway in Arabidopsis has been inferred based on the observation of o- and p-coumarate in Arabidopsis metabolite profilies (Sumner, personal communication). METACYC General background: A widespread group of phenolics in plants termed coumarins constitute lactones of phenylpropanoids with a 2H-benzopyran-2-one nucleus. At least 1000 natural occurring coumarins, among them about 300 simple coumarins have been found in many families of higher plants with an especially high number of structural variations encountered in the Apiaceae. The biosynthesis of the simplest member described in this pathway, i.e. coumarin represents both the specific compound and serves as an eponym of the entire compound class. Coumarin belongs to the most common coumarins in plants. The numerous pharmacological and physiological effects of coumarin and its more complex derivatives such as the furanocoumarins and prenylated coumarins have drawn significant interest of researchers across different scientific areas. Coumarins are known to exhibit anti-inflammatory as well as antioxidant activities and often serve as model compounds for synthetic drugs [PMID 15579073] [PMID 16472213]. Moreover, extensive research into their pharmacological and therapeutic properties for many years has resulted in the acknowledgment of their therapeutic role in the treatment of cancer [PMID 15579072]. About the pathway: In contrast to most of the coumarins, which are biosynthesized through 4-coumaric acid and umbelliferone, the formation of coumarin occurs via 2-coumaric acid [PMID 4153528]. In general phenylalanine and trans-cinnamic acid are considered the precursor for the coumarin biosynthesis but Stoker [PMID 13917373] also reported the formation of coumarin from cis-cinnamic acid. Although free coumarin is found in small amounts in plants their β-glucoside(s) is the predominant accumulating compound. The corresponding glucosyltransferase has been partially purified from and characterized in Melilotus alba [PMID 16661155]. Interestingly, the formed trans-2-coumarate β-D-glucoside was not accepted as substrate for the subsequent β-glucosidase reaction. The enzyme only catalyzed the cis-isomer, i.e. coumarinic acid β-D-glucoside (also referred to as bound coumarin - [PMID 14458750]) forming coumarinate [PMID 13753452]. The way the isomerization occurs is not entirely resolved. While there is strong evidence that the trans-cis isomerization occurs spontaneously by means of UV-light [PMID 5921806] [PMID 16656000] the existence of a light-induced isomerase enzyme system has not been ruled out. Stoker [PMID 5836500] presented evidence for the involvement of an isomerase system in this process and found that plants kept in daylight or in the dark did not significantly differ with regard to the amount of coumarin. The last step of the pathway is the spontaneous lactonization of coumarinate forming coumarin. The typical 'hay' smell of coumarin is only found when plants are wounded. It has been established that the glucosylated coumarins accumulate in the vacuole while the β-glucosidase is located to the extraplasmatic space [PMID 16662108]. Hence, the physical contact of the enzyme and its substrate (coumarin glucosides) only occurs after the breakup of the cell and its organelles. Coumarin itself is not a dead end product but is rather readily further metabolized [PMID 13673026].
